# Afm
Organism: Mus musculus (translated from human by orthology)
Evidence: text mining, prediction, high-throughput screens or automatic expansion of pathway diagrams; not curated as such by hand
Identifier: O89020
Protein name: Afamin

Text-mined or predicted regulation:
- Ctcf (Transcriptional repressor CTCF) induces transcription of Afm [ExTRI; PMID 16966320]
- Hnf1b (Hepatocyte nuclear factor 1-beta) induces transcription of Afm [ExTRI; PMID 20979532]
- Sp3 (Transcription factor Sp3) induces transcription of Afm [ExTRI; PMID 16966320]
- Tbp (TATA-box-binding protein) induces transcription of Afm [ExTRI; PMID 16412700]
- Tbpl2 (TATA box-binding protein-like 2) induces transcription of Afm [ExTRI; PMID 16412700]
- Transcription factors without a cited paper, each regulates transcription of Afm: Cebpa, E2f1, Egr1, Foxa1 [PAZAR, DoRothEA confidence D]; Hnf4a [ARACNe-GTEx, PAZAR, DoRothEA confidence D]